Hexose metabolism in Zobellia amurskyensis

Class: Carbohydrate metabolism. Proteins placed by automatic annotation (unreviewed entries).

Member: aldose 1-epimerase (EC 5.1.3.3). Genes: D9O36_01780 (A0A7X2ZQK4), D9O36_04970 (A0A7X2ZRS0), D9O36_18390 (A0A7X2ZWU1)
  alpha-D-glucose = beta-D-glucose [RHEA:10264]
Other members. Genes: D9O36_12320 (A0A7X2ZUJ2)
